Organism: Photinus pyralis. Proteins placed by automatic annotation (unreviewed entries).

Sub-pathway: glutathione from L-cysteine and L-glutamate
Step 1 of 2: glutamate--cysteine ligase (EC 6.3.2.2). Genes: PPYR_01912 (A0A5N4B5R0)
  L-cysteine + L-glutamate + ATP = gamma-L-glutamyl-L-cysteine + ADP + phosphate + H(+) [RHEA:13285]
Step 2 of 2: glutathione synthase (EC 6.3.2.3). Genes: PPYR_15668 (A0A5N4A0D0)
  gamma-L-glutamyl-L-cysteine + glycine + ATP = glutathione + ADP + phosphate + H(+) [RHEA:13557]
  gamma-L-glutamyl-(2S)-2-aminobutanoate + glycine + ATP = ophthalmate + ADP + phosphate + H(+) [RHEA:72075]

Not placed at a step:
Other members. Genes: PPYR_00293 (A0A1Y1L5D9)

Pathway: glutathione biosynthesis (sulfur metabolism) in Photinus pyralis.
